# Protein homeostasis > ubiquitin-proteasome system > membrane-associated protein degradation > ER-associated protein degradation (ERAD) > substrate extraction

Organism: Secale cereale
Source: MapMan bin assignment (PLAZA 5.0)

Protein homeostasis > ubiquitin-proteasome system > membrane-associated protein degradation > ER-associated protein degradation (ERAD) > substrate extraction > substrate-to-CDC48 bridging factor (PUX1) (1):
- GWHGASIY009404

Protein homeostasis > ubiquitin-proteasome system > membrane-associated protein degradation > ER-associated protein degradation (ERAD) > substrate extraction > membrane protein retrotranslocase (DFM1) (1):
- GWHGASIY001605

Identifier: 19.2.4.2.2
Parent bin: Protein homeostasis > ubiquitin-proteasome system > membrane-associated protein degradation > ER-associated protein degradation (ERAD)
Child terms with annotated genes: Protein homeostasis > ubiquitin-proteasome system > membrane-associated protein degradation > ER-associated protein degradation (ERAD) > substrate extraction > substrate-to-CDC48 bridging factor (PUX1) (1); Protein homeostasis > ubiquitin-proteasome system > membrane-associated protein degradation > ER-associated protein degradation (ERAD) > substrate extraction > membrane protein retrotranslocase (DFM1) (1)
